L-lysine degradation via saccharopine pathway in Rhodotorula diobovata

Class: Amino-acid degradation. Proteins placed by automatic annotation (unreviewed entries).

Other members. Genes: DMC30DRAFT_360093 (A0A5C5G3B7), DMC30DRAFT_387903 (A0A5C5G6R4)
